L-tryptophan biosynthesis in Nitrosopumilus ureiphilus

Class: Amino-acid biosynthesis. Proteins placed by automatic annotation (unreviewed entries).

Sub-pathway: L-tryptophan from chorismate
Step 1 of 5: anthranilate synthase (EC 4.1.3.27). Genes: C5F50_06885 (A0A7D5M603)
  chorismate + L-glutamine = anthranilate + pyruvate + L-glutamate + H(+) [RHEA:21732]
Step 2 of 5: anthranilate phosphoribosyltransferase (EC 2.4.2.18). Genes: trpD (C5F50_06900, A0A7D5M4A5)
  N-(5-phospho-beta-D-ribosyl)anthranilate + diphosphate = 5-phospho-alpha-D-ribose 1-diphosphate + anthranilate [RHEA:11768]
Step 4 of 5: indole-3-glycerol-phosphate synthase (EC 4.1.1.48). Genes: C5F50_06905 (A0A7D5M5E0)
  1-(2-carboxyphenylamino)-1-deoxy-D-ribulose 5-phosphate + H(+) = (1S,2R)-1-C-(indol-3-yl)glycerol 3-phosphate + CO2 + H2O [RHEA:23476]
Step 5 of 5: tryptophan synthase (EC 4.2.1.20). Genes: trpB (C5F50_06910, A0A7D5R1T0), trpA (C5F50_06915, A0A7D5R6D1)
  (1S,2R)-1-C-(indol-3-yl)glycerol 3-phosphate + L-serine = D-glyceraldehyde 3-phosphate + L-tryptophan + H2O [RHEA:10532]
